Organism: Rattus norvegicus (translated from human by orthology)
Evidence: text mining, prediction, high-throughput screens or automatic expansion of pathway diagrams; not curated as such by hand

Text-mined or predicted regulation:
- A0A0G2JSI8 regulates transcription of [this gene product] [HTRIdb, PAZAR, DoRothEA confidence D; PMID 20610535]
- Transcription factors without a cited paper, each regulates transcription of [this gene product]: A0A8I5ZMQ8 [HOCOMOCO, PAZAR, DoRothEA confidence C]; A0A8I5ZY95, Crem, Foxj2, Otx2, Pax6, Prdm1, Rxra, Tbp, Twist1 [ReMap, DoRothEA confidence D]; Esr1, Fos, Foxa1, Gata2, Gata3, Hnf4a, Mitf, Runx1, Spi1, Tfap2c, Tp53 [PAZAR, DoRothEA confidence D]; Mafg [HOCOMOCO, ReMap, DoRothEA confidence C]

Target: Stau2
Identifier: Q68SB1
Protein name: Double-stranded RNA-binding protein Staufen homolog 2